Sulfur metabolism - Sphingobium indicum UT26S
KEGG pathway sjp00920
Organism: Sphingobium indicum UT26S (Prokaryotes > Bacteria > Alphaproteobacteria > Sphingobium)
Derived from the reference map by orthology, which does not show that the pathway is active here.
Class: Metabolism > Energy metabolism

Cysteine biosynthesis, serine => cysteine (module M00021, complete in this genome)
(1) L-Serine => O-Acetyl-L-serine. L-Serine + Acetyl-CoA <=> O-Acetyl-L-serine + CoA (R00586, EC 2.3.1.30). Catalysed by serine O-acetyltransferase: cysE (SJA_C1-22730), cysE (SJA_C1-25770).
(2) O-Acetyl-L-serine + Hydrogen sulfide => L-Cysteine. O-Acetyl-L-serine + Hydrogen sulfide <=> L-Cysteine + Acetate (R00897, EC 2.5.1.47). Catalysed by cysteine synthase: cysK (SJA_C1-10190), cysK (SJA_C1-28050).

Assimilatory sulfate reduction, sulfate => H2S (module M00176, partly present)
(1) Sulfate <=> Adenylyl sulfate. ATP + Sulfate <=> Diphosphate + Adenylyl sulfate (R00529, EC 2.7.7.4). Catalysed by bifunctional enzyme CysN/CysC: cysC (SJA_C2-00580); sulfate adenylyltransferase subunit 2: cysD (SJA_C2-00590).
(2) Adenylyl sulfate => 3'-Phosphoadenylyl sulfate. ATP + Adenylyl sulfate <=> ADP + 3'-Phosphoadenylyl sulfate (R00509, EC 2.7.1.25). Catalysed by bifunctional enzyme CysN/CysC: cysC.
(3) 3'-Phosphoadenylyl sulfate => Sulfite. Thioredoxin + 3'-Phosphoadenylyl sulfate <=> Thioredoxin disulfide + Sulfite + Adenosine 3',5'-bisphosphate (R02021, EC 1.8.4.8). Catalysed by phosphoadenosine phosphosulfate reductase: cysH (SJA_C1-15820).
(4) Sulfite <=> Hydrogen sulfide. Hydrogen sulfide + 3 NADP+ + 3 H2O <=> Sulfite + 3 NADPH + 3 H+ (R00858, EC 1.8.1.2). Catalysed by sulfite reductase (NADPH) hemoprotein beta-component: nirA (SJA_C1-15840).

Further reactions
* 3-(Methylthio)propanoyl-CoA => 3-(Methylthio)acryloyl-CoA. 3-(Methylthio)propanoyl-CoA + Acceptor <=> 3-(Methylthio)acryloyl-CoA + Reduced acceptor (R11130, EC 1.3.99.41). Catalysed by 3-(methylsulfanyl)propanoyl-CoA dehydrogenase: SJA_C1-09690, SJA_C1-18740, SJA_C2-01720.
* Thiosulfate => Sulfate. Thiosulfate + 5 H2O + 8 Ferricytochrome c <=> 2 Sulfate + 8 Ferrocytochrome c + 10 H+ (R10151). Catalysed by sulfur-oxidizing protein SoxY: SJA_C2-05660.
* 3'-Phosphoadenylyl sulfate => Adenylyl sulfate. 3'-Phosphoadenylyl sulfate + H2O <=> Adenylyl sulfate + Orthophosphate (R00508, EC 3.1.3.7). Catalysed by 3'(2'), 5'-bisphosphate nucleotidase: SJA_C2-00570.
* Sulfite => Sulfate. Sulfite + H2O + 2 Ferricytochrome c <=> Sulfate + 2 Ferrocytochrome c + 2 H+ (R00528, EC 1.8.2.1). Catalysed by sulfite dehydrogenase (cytochrome) subunit A: SJA_C2-00190.
* O-Succinyl-L-homoserine + Hydrogen sulfide => Succinate + L-Homocysteine. O-Succinyl-L-homoserine + Hydrogen sulfide <=> L-Homocysteine + Succinate (R01288, EC 2.5.1.-). Catalysed by O-succinylhomoserine sulfhydrylase: metB (SJA_C1-22370).
* Methanethiol => Dimethyl sulfide. S-Adenosyl-L-methionine + Methanethiol <=> S-Adenosyl-L-homocysteine + Dimethyl sulfide (R11546, EC 2.1.1.334). Catalysed by methanethiol S-methyltransferase: SJA_C1-04750.
* Thiosulfate => Sulfite. Thiosulfate + Cyanide ion <=> Sulfite + Thiocyanate (R01931, EC 2.8.1.1). Catalysed by thiosulfate/3-mercaptopyruvate sulfurtransferase: sseA (SJA_C1-06900).
* L-Homoserine => O-Succinyl-L-homoserine. Succinyl-CoA + L-Homoserine <=> CoA + O-Succinyl-L-homoserine (R01777, EC 2.3.1.46). Catalysed by homoserine O-acetyltransferase/O-succinyltransferase: metX (SJA_C1-01230); homoserine O-succinyltransferase/O-acetyltransferase: metA (SJA_C1-26590).

Other genes on the map
* SJA_C1-01300: ABC-type transport system periplasmic component [K15553]
* SJA_C2-04290: ABC-type transport system periplasmic component [K15553]
* SJA_C2-04370: ABC-type transport system periplasmic component [K15553]
* SJA_C2-04330: ABC-type transport system permease component [K15554]
* SJA_C2-04320: ABC-type transport system ATPase component [K15555; EC 7.6.2.14]

Modules complete in this genome
* Cysteine biosynthesis, serine => cysteine (M00021)
